Hexose metabolism in Aliirhizobium smilacinae

Class: Carbohydrate metabolism. Proteins placed by automatic annotation (unreviewed entries).

Member: aldose 1-epimerase (EC 5.1.3.3). Genes: FHP24_24255 (A0A5C4XDJ4)
  alpha-D-glucose = beta-D-glucose [RHEA:10264]
